# RNA biosynthesis > RNA polymerase III-dependent transcription > TFIIIc transcription factor complex > promotor-binding component TFC3

Organism: Lolium perenne
Source: MapMan bin assignment (PLAZA 5.0)

Genes assigned to this bin (5):
- V3.Lp_chr6_0G12164
- V3.Lp_chr5_0G16118
- V3.Lp_chr2_0G22472
- V3.Lp_chr2_0G22462
- V3.Lp_chr6_0G3064

Identifier: 15.4.4.3
Parent bin: RNA biosynthesis > RNA polymerase III-dependent transcription > TFIIIc transcription factor complex
